A KEGG organism pathway
Organism: Fontisphaera persica (Prokaryotes > Bacteria > Verrucomicrobiota > Fontisphaera)
The steps and any description are KEGG's general ones. This genome's genes are matched to them by orthology.

Genes
  NXS98_13800: 5-formyltetrahydrofolate cyclo-ligase [K01934; EC 6.3.3.2]
  NXS98_01495: dihydrofolate reductase [K00287; EC 1.5.1.3]
  rpiB (NXS98_06980): ribose 5-phosphate isomerase B [K00600; EC 2.1.2.1]
  NXS98_10300: thymidylate synthase [K00560; EC 2.1.1.45]
  metH (NXS98_04400): methionine synthase [K00548; EC 2.1.1.13]
  NXS98_09515: homocysteine S-methyltransferase family protein [K00548; EC 2.1.1.13]

The pathway described above: Folate transport and metabolism - Fontisphaera persica
KEGG pathway fpes04981
Class: Organismal Systems > Digestive system
